# PLXNB3
Organism: Callithrix jacchus

Ligands in cell-cell communication lists:
- SEMA3D: listed by ConnectomeDB2025; inferred from the human pair; PMID 38628398
- SEMA3E: listed by ConnectomeDB2025; inferred from the human pair; PMID 38628398
- SEMA4A: listed by ConnectomeDB2025; inferred from the human pair; PMID 20043131
- SEMA5A: listed by ConnectomeDB2025; inferred from the human pair; PMID 15218527